# Streptomycin biosynthesis - Treponema sp. OMZ 838
KEGG pathway trm00521
Organism: Treponema sp. OMZ 838 (Prokaryotes > Bacteria > Spirochaetota > Treponema)
Genes are placed on KEGG's reference pathway by orthology. The organism may not use every step.
Class: Metabolism > Biosynthesis of other secondary metabolites

Reactions
D-Glucose 1-phosphate <=> D-Glucose 6-phosphate (R08639, EC 5.4.2.2). Catalysed by phosphoglucomutase: JO41_03170, JO41_12155.
1D-myo-Inositol 3-phosphate => myo-Inositol. 1D-myo-Inositol 3-phosphate + H2O <=> myo-Inositol + Orthophosphate (R01187, EC 3.1.3.25). Catalysed by myo-inositol-1(or 4)-monophosphatase: JO41_07870.
D-Glucose => D-Glucose 6-phosphate. ATP + D-Glucose <=> ADP + D-Glucose 6-phosphate (R00299, EC 2.7.1.1). Catalysed by hexokinase: JO41_01705.
